EMBL GEMs Salinimicrobium xinjiangense DSM 19287: Alternate Carbon Metabolism
Organism: Salinimicrobium xinjiangense DSM 19287
87 reactions and 60 genes.
The model file names no subsystems; reactions are grouped by the subsystem or pathway that their identifiers have in BiGG, VMH, KEGG or MetaCyc, so a group may be only a fragment of its pathway.

- (S)-Propane-1,2-diol [extracellular space] <-> (S)-Propane-1,2-diol [cytosol]. S-Propane-1,2-diol facilitated transport, no gene assigned.
- H+ + L-Lactaldehyde + NADH <-> (S)-Propane-1,2-diol + NAD+ in the cytosol. Lacaldehyde reductase (S-propane-1,2-diol forming) (EC 1.1.1.77), encoded by WP_051205210.1.
- 5-Dehydro-D-gluconate + H+ + NADPH <-> D-Gluconate + NADP+ in the cytosol. 5-dehydro-D-gluconate reductase (EC 1.1.1.69), encoded by WP_029036525.1.
- D-Ribulose 5-phosphate <-> D-Arabinose 5-phosphate in the cytosol. Arabinose-5-phosphate isomerase (EC 5.3.1.13), encoded by WP_029037711.1.
- N-acetylmuramate 6-phosphate + H2O -> N-Acetyl-D-glucosamine 6-phosphate + D-Lactate in the cytosol. N-acetylmuramate 6-phosphate hydrolase (EC 4.2.1.126), encoded by WP_029036398.1.
- N-Acetyl-D-glucosamine 6-phosphate + H2O -> Acetate + D-Glucosamine 6-phosphate in the cytosol. N-acetylglucosamine-6-phosphate deacetylase (EC 3.5.1.25), encoded by WP_029036947.1.
- D-Glucosamine 6-phosphate + H2O -> D-Fructose 6-phosphate + Ammonium in the cytosol. Glucosamine-6-phosphate deaminase (EC 3.5.99.6), encoded by WP_029036402.1.
- D-Fructose 6-phosphate + H2O -> D-Fructose + Phosphate in the cytosol. D-fructose 6-phosphate phosphatase, encoded by WP_029036153.1.
- D-Glucose <-> D-Fructose in the cytosol. Xylose isomerase (EC 5.3.1.5), encoded by WP_029036531.1.
- D-Mannose 6-phosphate <-> D-Fructose 6-phosphate in the cytosol. Mannose-6-phosphate isomerase (EC 5.3.1.8), encoded by WP_029036712.1.
- N-Acetyl-D-mannosamine 6-phosphate <-> N-Acetyl-D-glucosamine 6-phosphate in the cytosol. N-acetylmannosamine 6-phosphate epimerase (EC 5.1.3.9), no gene assigned.
- D-Altronate -> 2-Dehydro-3-deoxy-D-gluconate + H2O in the cytosol. Altronate hydrolase (EC 4.2.1.7), encoded by WP_029036557.1.
- 2-Dehydro-3-deoxy-D-gluconate + ATP -> 2-Dehydro-3-deoxy-D-gluconate 6-phosphate + ADP + H+ in the cytosol. 2-dehydro-3-deoxygluconokinase (EC 2.7.1.45), encoded by WP_029036564.1.
- N-Acetyl-D-mannosamine + ATP -> N-Acetyl-D-mannosamine 6-phosphate + ADP + H+ in the cytosol. N-acetyl-D-mannosamine kinase (EC 2.7.1.60), no gene assigned.
- D Arabinose <-> D-Ribulose in the cytosol. L-fucose isomerase (EC 5.3.1.3), encoded by WP_037374025.1.
- H2O + Cyclic diguanosine monophosphate -> H+ + 5-Phosphoguanylyl(3->5)guanosine in the cytosol. 3,5-cyclic-nucleotide phosphodiesterase, encoded by WP_029037288.1 or WP_029038004.1 or WP_084625637.1.
- Glycerol 3-phosphate + NADP+ <-> Dihydroxyacetone phosphate + H+ + NADPH in the cytosol. Glycerol-3-phosphate dehydrogenase (NADP) (EC 1.1.1.94), encoded by WP_029038120.1.
- D-Tagatose 1,6-biphosphate <-> Dihydroxyacetone phosphate + Glyceraldehyde 3-phosphate in the cytosol. Tagatose-bisphosphate aldolase (EC 4.1.2.40), no gene assigned.
- Glycerol 3-phosphate + H2O -> Glycerol + Phosphate in the cytosol. Glycerol-3-phosphatase (EC 3.1.3.21), encoded by WP_029036153.1.
- D-Galactarate -> 5-Dehydro-4-deoxy-D-glucarate + H2O in the cytosol. Galactarate dehydratase (EC 4.2.1.42), encoded by WP_029036557.1.
- 5-Dehydro-4-deoxy-D-glucarate -> 2-Hydroxy-3-oxopropanoate + Pyruvate in the cytosol. 5-dehydro-4-deoxyglucarate aldolase (EC 4.1.2.20), no gene assigned.
- Hydroxypyruvate <-> 2-Hydroxy-3-oxopropanoate in the cytosol. Hydroxypyruvate isomerase (EC 5.3.1.22), no gene assigned.
- 2-Hydroxy-3-oxopropanoate + H+ + NADH <-> (R)-Glycerate + NAD+ in the cytosol. Tartronate semialdehyde reductase (EC 1.1.1.60), no gene assigned.
- Methylisocitrate <-> Pyruvate + Succinate in the cytosol. Methylisocitrate lyase (EC 4.1.3.30), no gene assigned.
- H2O + Melibiose -> D-Galactose + D-Glucose in the cytosol. A-galactosidase (melibiose) (EC 3.2.1.22), encoded by WP_029037080.1.
- ATP + D-Galactose <-> ADP + Alpha-D-Galactose 1-phosphate + H+ in the cytosol. Galactokinase (EC 2.7.1.6), encoded by WP_029035928.1.
- Alpha-D-Galactose 1-phosphate + UDPglucose <-> D-Glucose 1-phosphate + UDPgalactose in the cytosol. UDPglucose--hexose-1-phosphate uridylyltransferase (EC 2.7.7.12), encoded by WP_029035927.1.
- D-Glucose 1-phosphate <-> D-Glucose 6-phosphate in the cytosol. Phosphoglucomutase (EC 5.4.2.5), encoded by WP_029038338.1.
- UDPglucose <-> UDPgalactose in the cytosol. UDPglucose 4-epimerase (EC 5.1.3.2), encoded by WP_029036305.1 or WP_029036852.1 or WP_029037298.1 or WP_037373401.1.
- Galactitol 1-phosphate + NAD+ <-> H+ + NADH + D-Tagatose 6-phosphate in the cytosol. Galactitol-1-phosphate dehydrogenase (EC 1.1.1.251, 1.1.1.), encoded by WP_029036306.1.
- ATP + D-Tagatose 6-phosphate -> ADP + H+ + D-Tagatose 1,6-biphosphate in the cytosol. Phosphofructokinase (EC 2.7.1.56), encoded by WP_029035943.1 or WP_051205581.1.
- D-Glucuronate <-> D-Fructuronate in the cytosol. Glucuronate isomerase (D-glucuronate) (EC 5.3.1.12), encoded by WP_029036565.1.
- D-Mannonate + NAD+ <-> D-Fructuronate + H+ + NADH in the cytosol. Mannonate oxidoreductase (EC 1.1.1.57), no gene assigned.
- D-Galacturonate <-> D-Tagaturonate in the cytosol. Glucuronate isomerase (D-galacturonate) (EC 5.3.1.12), encoded by WP_029036565.1.
- D-Altronate + NAD+ <-> H+ + NADH + D-Tagaturonate in the cytosol. Tagaturonate reductase (EC 1.1.1.58), encoded by WP_029036558.1.
- H+ + Hydroxypyruvate + NADH -> (R)-Glycerate + NAD+ in the cytosol. Hydroxypyruvate reductase (NADH) (EC 1.1.1.81), encoded by WP_029036133.1 or WP_029037236.1 or WP_029037592.1.
- H+ + Hydroxypyruvate + NADPH -> (R)-Glycerate + NADP+ in the cytosol. Hydroxypyruvate reductase (NADPH) (EC 1.1.1.81), encoded by WP_029037236.1.
- Myo-Inositol + NADP+ <-> H+ + NADPH + 2-Inosose in the cytosol. Ketoinositol reductase, encoded by WP_029036231.1.
- H2O + Lactose -> D-Galactose + D-Glucose in the cytosol. B-galactosidase (EC 3.2.1.23), encoded by WP_029035930.1 or WP_029036268.1 or WP_029037206.1.
- H2O + Lactose -> D-Galactose + D-Glucose in the periplasm. B-galactosidase (EC 3.2.1.23), encoded by WP_029036240.1 or WP_029037206.1.
- Succinyl-CoA -> (S)-Methylmalonyl-CoA in the cytosol. Methylmalonyl-CoA mutase, encoded by WP_029037038.1.
- H+ + (S)-Methylmalonyl-CoA -> CO2 + Propanoyl-CoA in the cytosol. Methylmalonyl-CoA decarboxylase (EC 4.1.1.9), no gene assigned.
- H2O + Oxaloacetate + Propanoyl-CoA -> 2-Methylcitrate + CoA + H+ in the cytosol. 2-methylcitrate synthase (EC 2.3.3.5), no gene assigned.
- 2-Methylcitrate -> Cis-2-Methylaconitate + H2O in the cytosol. 2-methylcitrate dehydratase (EC 4.2.1.79), no gene assigned.
- Cis-2-Methylaconitate + H2O <-> Methylisocitrate in the cytosol. 2-methylisocitrate dehydratase (EC 4.2.1.99), encoded by WP_051205242.1.
- 2-Oxobutanoate + CoA + Ferredoxin (oxidized form 4:2) <-> CO2 + H+ + Propanoyl-CoA + Ferredoxin (reduced form 4:2) in the cytosol. Pyruvate synthase, no gene assigned.
- 4-Methyl-2-oxopentanoate + CoA + Ferredoxin (oxidized form 4:2) <-> CO2 + H+ + Isovaleryl-CoA + Ferredoxin (reduced form 4:2) in the cytosol. 4-methyl-2-oxopentaoate dehydrogenase (ferredoxin), no gene assigned.
- (S)-3-Methyl-2-oxopentanoate + CoA + Ferredoxin (oxidized form 4:2) <-> CO2 + H+ + 2-Methylbutanoyl-CoA + Ferredoxin (reduced form 4:2) in the cytosol. 3-methyl-2-oxopentanoate dehydrogenase (ferredoxin), no gene assigned.
- Phosphate + Propanoyl-CoA -> CoA + Propanoyl phosphate in the cytosol. Phosphate acetyltransferase (EC 2.3.1.8), encoded by WP_029036198.1.
- ADP + Propanoyl phosphate <-> ATP + Propionate (n-C3:0) in the cytosol. Propionate kinase (EC 2.7.2.15), encoded by WP_029036199.1.
- ATP + CoA + Propionate (n-C3:0) -> ADP + Phosphate + Propanoyl-CoA in the cytosol. Acetate-CoA ligase (ADP-forming) (EC 6.2.1.13), encoded by WP_029036984.1.
- (R)-Methylmalonyl-CoA <-> (S)-Methylmalonyl-CoA in the cytosol. Methylmalonyl-CoA epimerase (EC 5.1.99.1), encoded by WP_029038070.1.
- Succinyl-CoA -> (R)-Methylmalonyl-CoA in the cytosol. Methylmalonyl-CoA mutase (EC 5.4.99.2), encoded by WP_029037038.1.
- D-Mannonate -> 2-Dehydro-3-deoxy-D-gluconate + H2O in the cytosol. D-mannonate hydrolyase (EC 4.2.1.8), encoded by WP_029036524.1.
- 2-Oxobutanoate + CoA -> Formate + Propanoyl-CoA in the cytosol. 2-Oxobutanoate formate lyase (EC 2.3.1.54), encoded by WP_029036670.1 and WP_084625580.1.
- ATP + CoA + Phenylacetic acid -> AMP + Phenylacetyl-CoA + Diphosphate in the cytosol. Phenylacetate-CoA ligase (EC 6.2.1.30), encoded by WP_029038376.1.
- D-Mannose 1-phosphate <-> D-Mannose 6-phosphate in the cytosol. Phosphomannomutase (EC 5.4.2.8), encoded by WP_029035991.1 or WP_029036512.1.
- H2O + D-Mannose 6-phosphate -> D-Mannose + Phosphate in the cytosol. Mannose 6-phosphate phosphatase, encoded by WP_029036153.1.
- ATP + D-Mannose -> ADP + H+ + D-Mannose 6-phosphate in the cytosol. Hexokinase (D-mannose:ATP) (EC 2.7.1.7), no gene assigned.
- 2-Deoxy-D-ribose 1-phosphate <-> 2-Deoxy-D-ribose 5-phosphate in the cytosol. Phosphopentomutase 2 (deoxyribose) (EC 5.4.2.7), no gene assigned.
- 2-Deoxy-D-ribose 5-phosphate -> Acetaldehyde + Glyceraldehyde 3-phosphate in the cytosol. Deoxyribose-phosphate aldolase (EC 4.1.2.4), encoded by WP_029035904.1.
- Acetaldehyde + H2O + NAD+ -> Acetate + 2 H+ + NADH in the cytosol. Aldehyde dehydrogenase (acetaldehyde, NAD) (EC 1.2.1.5), encoded by WP_029038095.1 or WP_051205210.1.
- H2O + Sucrose -> D-Fructose + D-Glucose in the cytosol. Sucrose hydrolyzing enzyme (EC 3.2.1.48), encoded by WP_029036171.1.
- H2O + Alpha,alpha'-Trehalose 6-phosphate -> D-Glucose 6-phosphate + D-Glucose in the cytosol. Trehalose-6-phosphate hydrolase (EC 3.2.1.93), encoded by WP_029035942.1 or WP_029036171.1.
- D-Xylose <-> D-Xylulose in the cytosol. Xylose isomerase (EC 5.3.1.5), encoded by WP_029036531.1.
- ATP + D-Xylulose -> ADP + H+ + D-Xylulose 5-phosphate in the cytosol. Xylulokinase (EC 2.7.1.17), encoded by WP_029036530.1.
- Maltose + Maltotriose -> D-Glucose + Maltotetraose in the cytosol. Amylomaltase (maltotriose) (EC 2.4.1.25), encoded by WP_029036208.1.
- Maltose + Maltotetraose -> D-Glucose + Maltopentaose in the cytosol. Amylomaltase (maltotetraose) (EC 2.4.1.25), encoded by WP_029036208.1.
- Maltose + Maltopentaose -> D-Glucose + Maltohexaose in the cytosol. Amylomaltase (maltopentaose) (EC 2.4.1.25), encoded by WP_029036208.1.
- Maltose + Maltohexaose -> D-Glucose + Maltoheptaose in the cytosol. Amylomaltase (maltohexaose) (EC 2.4.1.25), encoded by WP_029036208.1.
- H2O + Maltoheptaose -> D-Glucose + Maltohexaose in the cytosol. Maltodextrin glucosidase (maltoheptaose) (EC 3.2.1.20), encoded by WP_029036171.1 or WP_029037080.1.
- H2O + Maltohexaose -> D-Glucose + Maltopentaose in the cytosol. Maltodextrin glucosidase (maltohexaose) (EC 3.2.1.20), encoded by WP_029036171.1 or WP_029037080.1.
- H2O + Maltopentaose -> D-Glucose + Maltotetraose in the cytosol. Maltodextrin glucosidase (maltopentaose) (EC 3.2.1.74), encoded by WP_029036171.1 or WP_029037080.1.
- H2O + Maltotetraose -> D-Glucose + Maltotriose in the cytosol. Maltodextrin glucosidase (maltotetraose), encoded by WP_029036171.1 or WP_029037080.1.
- H2O + Maltotriose -> D-Glucose + Maltose in the cytosol. Maltodextrin glucosidase (maltotriose) (EC 3.2.1.20), encoded by WP_029036171.1 or WP_029037080.1.
- Trehalose <-> Maltose in the cytosol. Maltose trehalose isomerase (EC 5.4.99.16), encoded by WP_029036172.1 or WP_029036213.1.
- Maltotetraose -> Maltosyltrehalose in the cytosol. Maltooligosyltrehalose synthase (maltotetraose), encoded by WP_029036209.1.
- H2O + Maltosyltrehalose -> Maltose + Trehalose in the cytosol. Maltooligosyltrehalose trehalohydrolase (maltosyltrehalose), encoded by WP_029036211.1.
- H2O + Trehalose -> 2 D-Glucose in the cytosol. Alpha,alpha-trehalase (EC 3.2.1.28), encoded by WP_084625620.1.
- Maltopentaose -> Maltotriosyltrehalose in the cytosol. Maltooligosyltrehalose synthase (maltopentaose), encoded by WP_029036209.1.
- H2O + Maltotriosyltrehalose -> Maltotriose + Trehalose in the cytosol. Maltooligosyltrehalose trehalohydrolase (maltotriosyltrehalose), encoded by WP_029036211.1.
- Maltohexaose -> Maltotetraosyltrehalose in the cytosol. Maltooligosyltrehalose synthase (maltohexaose), encoded by WP_029036209.1.
- H2O + Maltotetraosyltrehalose -> Maltotetraose + Trehalose in the cytosol. Maltooligosyltrehalose trehalohydrolase (maltotetraosyltrehalose), encoded by WP_029036211.1.
- Maltoheptaose -> Maltopentaosyltrehalose in the cytosol. Maltooligosyltrehalose synthase (maltoheptaose), encoded by WP_029036209.1.
- H2O + Maltopentaosyltrehalose -> Maltopentaose + Trehalose in the cytosol. Maltooligosyltrehalose trehalohydrolase (maltopentaosyltrehalose), encoded by WP_029036211.1.
- H2O + Alpha-D-Ribose 5-phosphate -> Phosphate + D-Ribose in the cytosol. Ribose 5-phosphate phosphatase, encoded by WP_029036153.1.
- ATP + D-Ribose -> ADP + H+ + Alpha-D-Ribose 5-phosphate in the cytosol. Ribokinase (EC 2.7.1.15), no gene assigned.